# Glyoxylate and dicarboxylate metabolism - Companilactobacillus ginsenosidimutans
KEGG pathway lgn00630
Organism: Companilactobacillus ginsenosidimutans (Prokaryotes > Bacteria > Bacilli > Companilactobacillus)
Derived from the reference map by orthology, which does not show that the pathway is active here.
Class: Metabolism > Carbohydrate metabolism

## Reactions
* Acetyl-CoA => Acetoacetyl-CoA. 2 Acetyl-CoA <=> CoA + Acetoacetyl-CoA (R00238, EC 2.3.1.9). Catalysed by acetyl-CoA C-acetyltransferase: ABM34_11670.
* 2-Phosphoglycolate => Glycolate. 2-Phosphoglycolate + H2O <=> Glycolate + Orthophosphate (R01334, EC 3.1.3.18). Catalysed by phosphoglycolate phosphatase: ABM34_11125.
* Hydrogen peroxide => Oxygen. 2 Hydrogen peroxide <=> Oxygen + 2 H2O (R00009, EC 1.11.1.6). Catalysed by catalase: ABM34_04055.
* Glycine => L-Serine. 5,10-Methylenetetrahydrofolate + Glycine + H2O <=> Tetrahydrofolate + L-Serine (R00945, EC 2.1.2.1). Catalysed by glycine hydroxymethyltransferase: glyA (ABM34_01195).
* Glycine => Ammonia. Glycine + Tetrahydrofolate + NAD+ <=> 5,10-Methylenetetrahydrofolate + Ammonia + CO2 + NADH + H+ (R01221, EC 1.4.1.27). Catalysed by dihydrolipoyl dehydrogenase: ABM34_01980.
* Acetyl-CoA + Oxaloacetate <=> Citrate. Citrate + CoA <=> Acetyl-CoA + H2O + Oxaloacetate (R00351, EC 2.3.3.1). Catalysed by citrate synthase: ABM34_07300.
* Citrate <=> cis-Aconitate. Citrate <=> cis-Aconitate + H2O (R01325, EC 4.2.1.3). Catalysed by aconitate hydratase: ABM34_07305.
* cis-Aconitate <=> Isocitrate. Isocitrate <=> cis-Aconitate + H2O (R01900, EC 4.2.1.3). Catalysed by aconitate hydratase: ABM34_07305.
* L-Glutamate => L-Glutamine. ATP + L-Glutamate + Ammonia <=> ADP + Orthophosphate + L-Glutamine (R00253, EC 6.3.1.2). Catalysed by glutamine synthetase: ABM34_03925.
* D-Glycerate => 2-Phospho-D-glycerate. D-Glycerate + ATP <=> 2-Phospho-D-glycerate + ADP (R08572, EC 2.7.1.165). Catalysed by glycerate 2-kinase: ABM34_09930, ABM34_07060.
